EMBL GEMs Nocardioides exalbidus DSM 22017: genome-scale metabolic model of Nocardioides exalbidus DSM 22017
Built automatically with CarveMe from the RefSeq genome (Machado et al. 2018, PMID 30192979).

The model has 1480 reactions, 1073 metabolites and 799 genes. Metabolites by compartment: cytosol 751, extracellular space 162, periplasm 160.
The model file names no subsystems; reactions are grouped by the subsystem or pathway that their identifiers have in BiGG, VMH, KEGG or MetaCyc, so a group may be only a fragment of its pathway.

Subsystems (reactions, genes):
- Exchange and demand reactions: 163, 0
- Transport, Inner Membrane: 113, 52
- Cofactor and Prosthetic Group Biosynthesis: 108, 104
- Nucleotide Salvage Pathway: 94, 54
- Glycerophospholipid metabolism: 88, 19
- Cell Envelope Biosynthesis: 85, 34
- Transport: 80, 65
- Alternate Carbon Metabolism: 80, 70
- Membrane Lipid Metabolism: 52, 26
- Transport, Outer Membrane Porin: 45, 0
- Transport, extracellular: 35, 23
- Arginine and proline metabolism: 31, 29
- Glycolysis / Gluconeogenesis: 22, 33
- Valine, leucine, and isoleucine metabolism: 20, 18
- Purine and Pyrimidine Biosynthesis: 20, 25
- Tyrosine, Tryptophan, and Phenylalanine Metabolism: 20, 20
- Reactions with no subsystem: 20, 12
- Histidine metabolism: 17, 16
- Inorganic Ion Transport and Metabolism: 17, 14
- Oxidative Phosphorylation: 14, 21
- Folate Metabolism: 14, 14
- Threonine and Lysine Metabolism: 13, 20
- Murein Recycling: 11, 8
- Methionine Metabolism: 11, 12
- Pentose phosphate pathway: 11, 13
- Transport, Outer Membrane: 10, 0
- Citric Acid Cycle: 10, 12
- Carbohydrates and related molecules: 10, 3
- Murein Biosynthesis: 10, 4
- Cysteine Metabolism: 9, 18
- Glycine and Serine Metabolism: 9, 10
- PHAs Metabolism: 8, 1
- Pyruvate metabolism: 8, 7
- Fatty Acid Metabolism: 8, 7
- 4 hydroxyphenylacetate catabolism: 7, 2
- Phosphate and sulfur: 7, 1
- Lysine metabolism: 6, 4
- Tyrosine metabolism: 5, 3
- Aromatic Compounds Degradation, B Ketoadipate pathway: 5, 2
- Lipids: 5, 5
- Amino acids and related molecules: 5, 4
- Redox Metabolism: 5, 7
- Nitrogen metabolism: 5, 5
- Polyprenyl Metabolism: 5, 2
- Valine, leucine and isoleucine degradation: 5, 3
- Central Metabolism: 5, 9
- Anaplerotic Reactions: 5, 7
- Nucleotide Metabolism: 4, 4
- TCA cycle: 4, 5
- Alanine and Aspartate Metabolism: 4, 5
- Methylglyoxal Metabolism: 4, 6
- Pyrimidine metabolism: 4, 3
- Galactose metabolism: 4, 1
- Xylan Metabolism: 4, 1
- Fatty Acid Degradation: 3, 9
- Vitamins and Cofactor Biosynthesis: 3, 3
- Propanoate metabolism: 3, 9
- Butanoate metabolism: 3, 1
- Amino Acid Metabolism: 3, 6
- Glycerolipid metabolism: 3, 4
- Other Amino Acid Metabolism: 3, 3
- Membrane bioenergetics: 3, 3
- Fatty acid activation: 3, 6
- Sulfur metabolism: 3, 3
- Glutamate metabolism: 3, 4
- Glyoxylate Metabolism: 3, 3
- Glutathione metabolism: 3, 4
- Glycine, serine, alanine, and threonine metabolism: 3, 4
- Nucleotides: 2, 3
- Purine synthesis: 2, 1
- Glycine, serine and threonine metabolism: 2, 2
- Starch and sucrose metabolism: 2, 2
- cyanophycin metabolism: 2, 2
- Secondary transporters: 2, 0
- Folate biosynthesis: 2, 3
- Riboflavin metabolism: 2, 2
- Putative Transporters: 2, 1
- Glucan Metabolism: 2, 2
- Glyoxylate and dicarboxylate metabolism: 2, 3
- Energy Metabolism: 2, 2
- Laminarine Metabolism: 2, 2
- Sugar Metabolism: 2, 2
- NAD Metabolism: 2, 2
- Biomass and maintenance functions: 2, 3
- Gluconeogenesis: 2, 4
- Respiration: 2, 2
- Fructose and mannose metabolism: 2, 1
- Cofactor Metabolism: 2, 2
- Aromatic Compound degradation: 2, 1
- Benzoate degradation: 1, 2
- Aminosugars metabolism: 1, 1
- Pyruvate Met: 1, 1
- IMP Biosynthesis: 1, 2
- Ubiquinone Biosynthesis: 1, 1
- Cellulose Metabolism: 1, 0
- Alternate Carbon and Nitrogen source, Amines and Polyamines Metabolism: 1, 1
- UTP/CTP de novo Synthesis: 1, 1
- Phenylacetyl-CoA pathway: 1, 3
- Methane metabolism: 1, 2
- Respiratory chain: 1, 2
- One carbon pool by folate: 1, 2
- Membrane Metabolism: 1, 0
- Terpenoid backbone biosynthesis: 1, 1
- Photosynthesis: 1, 1
- Inositol phosphate metabolism: 1, 1
- 1 2 Propanediol Catabolism: 1, 1
- Inositol Metabolism: 1, 1
- Nicotinate and nicotinamide metabolism: 1, 1
- Purine metabolism: 1, 1
- Other: 1, 0
- Phenylalanine metabolism: 1, 5
- CoA Biosynthesis: 1, 1
- Vitamin B6 metabolism: 1, 1
- Pyridoxine Metabolism: 1, 1
- Oxidoreduction of electron transfer metabolites: 1, 1
- Sulfur Cysteine and methionine metabolism: 1, 0
- Lipopolysaccharide biosynthesis: 1, 1
- Cofactor and Prosthetic Group Metabolism: 1, 3
- Tryptophan metabolism: 1, 2
- Aminosugar metabolism: 1, 2
- Nucleotides and nucleic acids: 1, 0

Biomass reaction Biomass reaction: 0.000215957 10-Formyltetrahydrofolate + 0.497466 L-Alanine + 0.000215957 S-Adenosyl-L-methionine + 0.286451 L-Arginine + 0.233442 L-Asparagine + 0.233442 L-Aspartate + 52.4155 ATP + 0.00504062 Calcium + 0.00504062 Chloride + 0.000557809 Coenzyme A + 9.68419e-05 Co2+ + 0.129292 CTP + 0.000686609 Cu2+ + 0.0886878 L-Cysteine + 0.0253397 DATP + 0.0261638 DCTP + 0.0261638 DGTP + 0.0253397 DTTP + 0.000215957 Flavin adenine dinucleotide oxidized + 0.00650293 Fe2+ + 0.00756142 Fe3+ + 0.254849 L-Glutamine + 0.254849 L-Glutamate + 0.59329 Glycine + 0.208303 GTP + 47.0666 H2O + 0.0917461 L-Histidine + 0.281354 L-Isoleucine + 0.189029 Potassium + 0.436303 L-Leucine + 0.332324 L-Lysine + 0.148832 L-Methionine + 0.00840103 Magnesium + 0.000215957 5,10-Methylenetetrahydrofolate + 0.000669178 Mn2+ + 9.68419e-05 Menaquinol 8 + 0.00177318 Nicotinamide adenine dinucleotide + 0.000432883 Nicotinamide adenine dinucleotide phosphate + 0.179414 L-Phenylalanine + 0.214074 L-Proline + 0.000215957 Pyridoxal 5'-phosphate + 0.000215957 Riboflavin + 0.208977 L-Serine + 0.004201 Sulfate + 0.000215957 5,6,7,8-Tetrahydrofolate + 0.000215957 Thiamine diphosphate + 0.245675 L-Threonine + 0.0550478 L-Tryptophan + 0.133541 L-Tyrosine + 0.0968419 Undecaprenyl-diphospho-N-acetylmuramoyl-(N-acetylglucosamine)-L-ala-D-glu-meso-2,6-diaminopimeloyl-D-ala-D-ala + 0.139553 UTP + 0.409798 L-Valine + 0.000330231 Zinc => 52.2462 ADP + 52.2462 H+ + 52.242 Phosphate + 0.749462 Diphosphate